Triacylglycerol biosynthesis in Actinokineospora auranticolor

Class: Glycerolipid metabolism. Proteins placed by automatic annotation (unreviewed entries).

Member: diacylglycerol O-acyltransferase (EC 2.3.1.20). Genes: CLV40_14228 (A0A2S6GBN4), CLV40_103450 (A0A2S6GXE5)
  an acyl-CoA + a 1,2-diacyl-sn-glycerol = a triacyl-sn-glycerol + CoA [RHEA:10868]
